Organism: Eragrostis tef
Source: PlantRegMap
Method: promoter motif matches that lie in conserved elements or pass the FunTFBS conservation filter

Targets with a functional binding site (FunTFBS) (25):
augustus_masked-scaffold1585-abinit-gene-1.5, augustus_masked-scaffold35-abinit-gene-0.3, augustus_masked-scaffold7196-abinit-gene-0.3, augustus_masked-scaffold7196-abinit-gene-0.5, augustus_masked-scaffold895-abinit-gene-1.15, maker-scaffold1029-snap-gene-0.29, maker-scaffold12244-augustus-gene-0.14, maker-scaffold13343-augustus-gene-0.6, maker-scaffold1721-snap-gene-0.9, maker-scaffold3223-augustus-gene-0.29, maker-scaffold387-snap-gene-0.42, maker-scaffold4349-snap-gene-2.49, maker-scaffold4509-snap-gene-0.39, maker-scaffold462-augustus-gene-3.35, maker-scaffold4825-augustus-gene-0.16, maker-scaffold4852-augustus-gene-0.18, maker-scaffold500-augustus-gene-0.36, maker-scaffold5417-augustus-gene-0.32, maker-scaffold5640-augustus-gene-0.31, maker-scaffold593-snap-gene-0.25, maker-scaffold822-snap-gene-0.32, maker-scaffold8552-augustus-gene-0.19, snap_masked-scaffold1017-abinit-gene-0.11, snap_masked-scaffold5617-abinit-gene-2.12, snap_masked-scaffold931-abinit-gene-1.16

Targets with a motif in a conserved element (92):
maker-scaffold147-augustus-gene-0.32, snap_masked-scaffold2244-abinit-gene-4.22, maker-scaffold727-snap-gene-0.33, maker-scaffold5897-augustus-gene-0.30, maker-scaffold10585-augustus-gene-0.31, maker-scaffold5973-snap-gene-0.39, maker-scaffold1109-snap-gene-0.39, augustus_masked-scaffold804-abinit-gene-0.4, maker-scaffold8062-augustus-gene-0.38, snap_masked-scaffold3598-abinit-gene-0.20, maker-scaffold520-snap-gene-3.34, augustus_masked-scaffold2280-abinit-gene-0.4, maker-scaffold3272-snap-gene-0.41, maker-scaffold6436-snap-gene-0.22, maker-scaffold1794-snap-gene-1.49, maker-scaffold2878-augustus-gene-0.15, maker-scaffold5955-snap-gene-0.30, maker-scaffold9608-snap-gene-0.32, augustus_masked-scaffold252-abinit-gene-0.4, maker-scaffold740-snap-gene-1.35, maker-scaffold1029-augustus-gene-1.29, maker-scaffold1180-augustus-gene-0.44, maker-scaffold2013-augustus-gene-0.16, maker-scaffold2958-augustus-gene-1.25, maker-scaffold4685-snap-gene-0.47,
maker-scaffold6799-snap-gene-0.32, maker-scaffold10747-augustus-gene-0.21, maker-scaffold3682-augustus-gene-2.27, maker-scaffold2013-augustus-gene-0.17, snap_masked-scaffold3971-abinit-gene-0.28, maker-scaffold2913-snap-gene-1.41, maker-scaffold816-snap-gene-0.38, maker-scaffold1421-augustus-gene-0.27, augustus_masked-scaffold2572-abinit-gene-1.5, maker-scaffold1849-augustus-gene-1.47, maker-scaffold507-snap-gene-0.33, maker-scaffold2788-snap-gene-1.48, maker-scaffold1056-snap-gene-0.48, maker-scaffold139-snap-gene-0.19, augustus_masked-scaffold2117-abinit-gene-0.1, maker-scaffold374-snap-gene-0.40, augustus_masked-scaffold8549-abinit-gene-0.1, augustus_masked-scaffold7134-abinit-gene-0.4, maker-scaffold2678-snap-gene-0.44, maker-scaffold453-snap-gene-2.27, maker-scaffold3330-snap-gene-0.29, maker-scaffold8810-augustus-gene-0.41, maker-scaffold3379-snap-gene-0.33, augustus_masked-scaffold11196-abinit-gene-0.1, maker-scaffold10781-augustus-gene-0.11,
maker-scaffold10747-snap-gene-0.25, maker-scaffold1687-snap-gene-1.21, snap_masked-scaffold6472-abinit-gene-1.26, augustus_masked-scaffold7989-abinit-gene-0.3, maker-scaffold416-augustus-gene-3.29, maker-scaffold1596-snap-gene-2.42, snap_masked-scaffold456-abinit-gene-1.28, maker-scaffold113-augustus-gene-0.27, maker-scaffold8252-snap-gene-0.36, maker-scaffold781-snap-gene-1.44, maker-scaffold2585-augustus-gene-1.34, maker-scaffold1104-augustus-gene-0.40, maker-scaffold3306-augustus-gene-1.43, snap_masked-scaffold3854-abinit-gene-1.11, maker-scaffold867-snap-gene-2.24, snap_masked-scaffold1181-abinit-gene-0.12, snap_masked-scaffold8096-abinit-gene-0.35, maker-scaffold3628-snap-gene-0.39, maker-scaffold12542-snap-gene-0.3, maker-scaffold4722-augustus-gene-0.27, maker-scaffold3400-augustus-gene-3.29, maker-scaffold3400-augustus-gene-0.36, augustus_masked-scaffold3265-abinit-gene-0.1, maker-scaffold1643-snap-gene-0.30, maker-scaffold2486-augustus-gene-0.25,
maker-scaffold8095-snap-gene-0.43, maker-scaffold3767-snap-gene-1.32, maker-scaffold9233-snap-gene-0.13, maker-scaffold914-snap-gene-0.49, maker-scaffold137-snap-gene-0.37, maker-scaffold4342-snap-gene-1.30, snap_masked-scaffold8512-abinit-gene-0.4, maker-scaffold1407-snap-gene-0.36, maker-scaffold5467-snap-gene-0.4, maker-scaffold6695-snap-gene-0.21, maker-scaffold5831-snap-gene-0.50, maker-scaffold1039-augustus-gene-1.49, maker-scaffold3541-snap-gene-1.59, maker-scaffold3724-augustus-gene-1.29, maker-scaffold6020-augustus-gene-1.28, maker-scaffold3378-snap-gene-2.36, maker-scaffold3288-snap-gene-0.45

Regulon: maker-scaffold1726-augustus-gene-0.27 targets
